Carbohydrate-active enzymes of one genome, by CAZy family (locus or protein name [GenBank protein]).
Glycoside Hydrolases (GH) in 96 proteins; GlycosylTransferases (GT) in 44 proteins; Polysaccharide Lyases (PL) in 4 proteins; Carbohydrate Esterases (CE) in 6 proteins; Carbohydrate-Binding Modules (CBM) in 16 proteins

GH2
  OM951_13480 [UZB27619.1]
  OM951_13320 [UZB27595.1]
GH3
  OM951_13485 [UZB27620.1]
  OM951_17180 [UZB28232.1]
  OM951_13165 (NagZ) [UZB27567.1]
  OM951_12505 [UZB31154.1]
  OM951_10530 [UZB30863.1]
GH5
  OM951_20325 [UZB28748.1]
  OM951_21820 [UZB28998.1]
  OM951_20320 [UZB28747.1]
  OM951_20310 [UZB28745.1]
  OM951_10515 [UZB30860.1]
GH5+CBM63
  OM951_00775 [UZB29224.1]
GH6
  OM951_00780 [UZB31018.1]
GH8
  OM951_01645 (BcsZ) [UZB29373.1]
GH9
  OM951_06890 [UZB30241.1]
GH10
  OM951_19080 [UZB28542.1]
  OM951_19045 [UZB28539.1]
  OM951_19060 [UZB31256.1]
GH12
  OM951_15615 [UZB27957.1]
GH13
  OM951_22245 (TreY) [UZB29070.1]
  OM951_15540 [UZB27944.1]
  OM951_20815 [UZB28818.1]
  OM951_20820 (TreS) [UZB28819.1]
  OM951_01940 [UZB29423.1]
  OM951_10400 [UZB30843.1]
GH15
  OM951_14135 [UZB27730.1]
  OM951_18135 [UZB28392.1]
  OM951_03690 [UZB29710.1]
GH18
  OM951_13470 [UZB27617.1]
  OM951_04525 [UZB29845.1]
GH19
  OM951_00100 [UZB29110.1]
  OM951_06605 [UZB30200.1]
  OM951_10910 [UZB30931.1]
GH20
  OM951_13475 [UZB27618.1]
GH23
  OM951_07235 [UZB30303.1]
  OM951_01410 [UZB29332.1]
  OM951_22565 [UZB31383.1]
GH23+CBM50
  OM951_06165 [UZB30121.1]
  OM951_03250 [UZB29642.1]
GH28
  OM951_01145 [UZB29282.1]
  OM951_07565 [UZB30355.1]
GH29
  OM951_13465 [UZB27616.1]
  OM951_13330 [UZB31163.1]
GH30
  OM951_03685 [UZB31047.1]
  OM951_02540 [UZB29528.1]
GH31
  OM951_10630 [UZB30879.1]
GH33
  OM951_13520 [UZB27625.1]
GH35
  OM951_13500 [UZB27622.1]
  OM951_10105 [UZB31128.1]
  OM951_10635 [UZB30880.1]
GH37
  OM951_00815 (TreA) [UZB29230.1]
GH43
  OM951_19100 [UZB28546.1]
  OM951_10065 [UZB30788.1]
GH43+CBM91
  OM951_20870 [UZB28829.1]
  OM951_18705 [UZB28483.1]
  OM951_18950 [UZB28526.1]
GH51
  OM951_04320 [UZB29811.1]
GH53
  OM951_13315 [UZB27594.1]
  OM951_00675 [UZB29210.1]
GH67
  OM951_18935 [UZB31251.1]
GH73
  OM951_09205 (FlgJ) [UZB30636.1]
GH74
  OM951_10645 [UZB30882.1]
GH77
  OM951_22240 [UZB29069.1]
GH84
  OM951_17470 [UZB28280.1]
GH92
  OM951_19975 [UZB28687.1]
  OM951_13495 [UZB27621.1]
  OM951_15420 [UZB27927.1]
  OM951_03700 [UZB29712.1]
GH94
  OM951_18780 [UZB28496.1]
GH95
  OM951_07730 [UZB30384.1]
  OM951_10625 [UZB30878.1]
GH97
  OM951_14630 [UZB27798.1]
  OM951_10415 [UZB30846.1]
GH98+CBM35
  OM951_02050 (fragment) [UZB29441.1]
GH103
  OM951_19335 [UZB28580.1]
  OM951_01150 (MltB) [UZB29283.1]
  OM951_04845 [UZB29894.1]
GH108
  OM951_11790 [UZB27327.1]
GH113
  OM951_01605 [UZB29367.1]
GH115
  OM951_18775 [UZB28495.1]
GH125
  OM951_13490 [UZB31165.1]
GH144
  OM951_07885 [UZB30411.1]
GH146
  OM951_10050 [UZB30785.1]
GH158
  OM951_01920 [UZB29419.1]
GH186
  OM951_19270 [UZB28573.1]
GHnc
  OM951_22185 [UZB29060.1]
  OM951_16085 [UZB28040.1]
  OM951_06805 [UZB31090.1]
  OM951_03445 (MltG) [UZB29674.1]
  OM951_01155 [UZB29284.1]
GT1
  OM951_17435 [UZB28274.1]
  OM951_10250 [UZB30816.1]
GT2
  OM951_11375 [UZB27255.1]
  OM951_17375 [UZB28263.1]
  OM951_16855 [UZB28172.1]
  OM951_01595 [UZB29366.1]
  OM951_00885 (MdoH) [UZB31020.1]
  OM951_16505 [UZB31218.1]
  OM951_01585 [UZB29365.1]
  OM951_01635 (BcsA) [UZB29371.1]
  OM951_04480 [UZB29836.1]
  OM951_10260 [UZB30818.1]
GT2+GT2
  OM951_09345 [UZB31121.1]
GT2+GTnc
  OM951_13620 [UZB27642.1]
GT4
  OM951_11345 [UZB27249.1]
  OM951_11340 [UZB27248.1]
  OM951_15670 [UZB27966.1]
  OM951_15410 [UZB27925.1]
  OM951_03110 [UZB29625.1]
  OM951_10315 [UZB30829.1]
GT4+GT4
  OM951_15940 [UZB28015.1]
  OM951_15920 [UZB31209.1]
GT5
  OM951_22225 (GlgA) [UZB29066.1]
GT9
  OM951_03300 [UZB29649.1]
GT19
  OM951_12770 (LpxB) [UZB27492.1]
GT20
  OM951_14140 (OtsA) [UZB27731.1]
GT25
  OM951_21125 [UZB28879.1]
GT26
  OM951_10290 [UZB30824.1]
GT28
  OM951_01855 (MurG) [UZB29407.1]
GT30
  OM951_15395 (WaaA) [UZB27922.1]
GT32
  OM951_06915 [UZB30246.1]
GT41
  OM951_02585 [UZB29537.1]
GT51
  OM951_14985 [UZB27856.1]
  OM951_13615 (MrcB) [UZB27641.1]
  OM951_03550 (PbpC) [UZB29690.1]
  OM951_04475 (MtgA) [UZB29835.1]
GT70
  OM951_10300 [UZB30826.1]
GT94
  OM951_10310 [UZB30828.1]
GT119
  OM951_01110 (RodA) [UZB29280.1]
  OM951_01850 (FtsW) [UZB29406.1]
GT121
  OM951_16860 [UZB28173.1]
  OM951_15405 [UZB27924.1]
GTnc
  OM951_01560 [UZB29360.1]
PL1
  OM951_15735 [UZB27977.1]
  OM951_07580 [UZB30357.1]
PL4
  OM951_15610 [UZB27956.1]
PL9
  OM951_22685 [UZB31340.1]
CE4
  OM951_21560 (PuuE) [UZB28958.1]
CE9
  OM951_01390 (NagA) [UZB29328.1]
CE11
  OM951_01885 (LpxC) [UZB29413.1]
CE12
  OM951_20905 [UZB28836.1]
CE20
  OM951_18940 [UZB28524.1]
  OM951_10640 [UZB30881.1]
CBM32
  OM951_07905 [UZB30415.1]
CBM48+GH13
  OM951_14310 (GlgX) [UZB27755.1]
  OM951_22235 (TreZ) [UZB29068.1]
  OM951_20825 (GlgB) [UZB28820.1]
  OM951_22255 (GlgX) [UZB29072.1]
  OM951_22230 [UZB29067.1]
CBM50
  OM951_17065 [UZB28210.1]
  OM951_16885 [UZB28178.1]
  OM951_11200 [UZB30987.1]

The entry described above is Xanthomonas phaseoli pv. phaseoli BRA241.